Phosphatidylethanolamine biosynthesis in Flavobacterium caeni

Class: Phospholipid metabolism. Proteins placed by automatic annotation (unreviewed entries).

Sub-pathway: phosphatidylethanolamine from CDP-diacylglycerol
Step 2 of 2: phosphatidylserine decarboxylase (EC 4.1.1.65). Genes: psd (SAMN02927903_00585, A0A1G5CN06)
  a 1,2-diacyl-sn-glycero-3-phospho-L-serine + H(+) = a 1,2-diacyl-sn-glycero-3-phosphoethanolamine + CO2 [RHEA:20828]
